Organism: Micromonas commoda
Source: MapMan bin assignment (PLAZA 5.0)

Genes assigned to this bin (1):
- MCO16G291

MapMan bin: Carbohydrate metabolism > oxidative pentose phosphate pathway > non-oxidative phase > transketolase
Identifier: 3.9.2.3
Parent bin: Carbohydrate metabolism > oxidative pentose phosphate pathway > non-oxidative phase
